Organism: Marinobacter mobilis. Proteins placed by automatic annotation (unreviewed entries).

Sub-pathway: pyridoxine 5'-phosphate from D-erythrose 4-phosphate
Step 2 of 5: 4-phosphoerythronate dehydrogenase (EC 1.1.1.290). Genes: pdxB (SAMN04487960_103135, A0A1H2UKF4)
  4-phospho-D-erythronate + NAD(+) = (R)-3-hydroxy-2-oxo-4-phosphooxybutanoate + NADH + H(+) [RHEA:18829]
Step 3 of 5: phosphoserine transaminase (EC 2.6.1.52). Genes: serC (SAMN04487960_106222, A0A1H2Z7Y3)
  4-(phosphooxy)-L-threonine + 2-oxoglutarate = (R)-3-hydroxy-2-oxo-4-phosphooxybutanoate + L-glutamate [RHEA:16573]
  O-phospho-L-serine + 2-oxoglutarate = 3-phosphooxypyruvate + L-glutamate [RHEA:14329]
Step 4 of 5: 4-hydroxythreonine-4-phosphate dehydrogenase (EC 1.1.1.262). Genes: pdxA (SAMN04487960_101176, A0A1H2QD76)
  4-(phosphooxy)-L-threonine + NAD(+) = 3-amino-2-oxopropyl phosphate + CO2 + NADH [RHEA:32275]
Step 5 of 5: pyridoxine 5'-phosphate synthase (EC 2.6.99.2). Genes: pdxJ (SAMN04487960_107163, A0A1H3A211)
  3-amino-2-oxopropyl phosphate + 1-deoxy-D-xylulose 5-phosphate = pyridoxine 5'-phosphate + phosphate + 2 H2O + H(+) [RHEA:15265]

Pathway: pyridoxine 5'-phosphate biosynthesis (cofactor biosynthesis) in Marinobacter mobilis.
